Phosphatidylcholine biosynthesis in Raphanus sativus

Class: Phospholipid metabolism. Proteins placed by automatic annotation (unreviewed entries).

Member: phosphatidyl-N-methylethanolamine N-methyltransferase (EC 2.1.1.71). Genes: LOC108843528 (A0A6J0MK13)
  a 1,2-diacyl-sn-glycero-3-phospho-N-methylethanolamine + S-adenosyl-L-methionine = a 1,2-diacyl-sn-glycero-3-phospho-N,N-dimethylethanolamine + S-adenosyl-L-homocysteine + H(+) [RHEA:32735]
  a 1,2-diacyl-sn-glycero-3-phospho-N,N-dimethylethanolamine + S-adenosyl-L-methionine = a 1,2-diacyl-sn-glycero-3-phosphocholine + S-adenosyl-L-homocysteine + H(+) [RHEA:32739]
Other members. Genes: LOC108833112 (A0A6J0LQI3)
